Transport, Outer Membrane Porin in Marinobacterium stanieri DSM 7027
Subsystem of EMBL GEMs Marinobacterium stanieri DSM 7027, a genome-scale metabolic model of Marinobacterium stanieri DSM 7027. It holds 67 reactions and 4 genes.
The model file names no subsystems; reactions are grouped by the subsystem or pathway that their identifiers have in BiGG, VMH, KEGG or MetaCyc, so a group may be only a fragment of its pathway.

1. LalaDgluMdap (tripeptide) transport via diffusion (extracellular to periplasm) (3PEPTtex)
   L-alanine-D-glutamate-meso-2,6-diaminoheptanedioate [extracellular space] <=> L-alanine-D-glutamate-meso-2,6-diaminoheptanedioate [periplasm]

2. Acetate transport via diffusion (extracellular to periplasm) (ACtex)
   Acetate [extracellular space] <=> Acetate [periplasm]
   Genes: WP_010323551.1 or WP_076463746.1

3. Adenine transport via diffusion (extracellular to periplasm) (ADEtex)
   Adenine [extracellular space] <=> Adenine [periplasm]

4. Agmatine transport via diffusion (extracellular to periplasm) (AGMtex)
   Agmatine [extracellular space] <=> Agmatine [periplasm]

5. L-alanine transport via diffusion (extracellular to periplasm) (ALAtex)
   L-Alanine [extracellular space] <=> L-Alanine [periplasm]

6. L-arginine transport via diffusion (extracellular to periplasm) (ARGtex)
   L-Arginine [extracellular space] <=> L-Arginine [periplasm]
   Genes: WP_083703063.1

7. L-asparagine transport via diffusion (extracellular to periplasm) (ASNtex)
   L-Asparagine [extracellular space] <=> L-Asparagine [periplasm]

8. Arsenite transport via diffusion (extracellular to periplasm) (ASO3tex)
   Arsenite [extracellular space] <=> Arsenite [periplasm]

9. Butyrate transport via diffusion (extracellular to periplasm) (BUTtex)
   Butyrate (n-C4:0) [extracellular space] <=> Butyrate (n-C4:0) [periplasm]
   Genes: WP_010323551.1 or WP_076463746.1

10. Calcium (Ca+2) transport via diffusion (extracellular to periplasm) (CA2tex), EC 3.6.3.8
   Calcium [extracellular space] <=> Calcium [periplasm]
   Genes: WP_010323551.1 or WP_076463746.1

11. Cadmium (Cd+2) transport via diffusion (extracellular to periplasm) (CD2tex)
   Cadmium [extracellular space] <=> Cadmium [periplasm]
   Genes: WP_010323551.1 or WP_076463746.1

12. Choline transport via diffusion (extracellular to periplasm) (CHLtex)
   Choline [extracellular space] <=> Choline [periplasm]

13. Chloride (Cl-1) transport via diffusion (extracellular to periplasm) (CLtex)
   Chloride [extracellular space] <=> Chloride [periplasm]
   Genes: WP_010323551.1 or WP_076463746.1

14. CO2 transport via diffusion (extracellular to periplasm) (CO2tex)
   CO2 [extracellular space] <=> CO2 [periplasm]
   Genes: WP_010323551.1 or WP_076463746.1

15. Cobalt (Co+2) transport via diffusion (extracellular to periplasm) (COBALT2tex)
   Co2+ [extracellular space] <=> Co2+ [periplasm]
   Genes: WP_010323551.1 or WP_076463746.1

16. Cytosine transport via diffusion (extracellular to periplasm) (CSNtex)
   Cytosine [extracellular space] <=> Cytosine [periplasm]

17. Copper (Cu+2) transport via diffusion (extracellular to periplasm) (CU2tex)
   Cu2+ [extracellular space] <=> Cu2+ [periplasm]
   Genes: WP_010323551.1 or WP_076463746.1

18. Copper (Cu+1) transport via diffusion (extracellular to periplasm) (CUtex)
   Cu+ [extracellular space] <=> Cu+ [periplasm]
   Genes: WP_010323551.1 or WP_076463746.1

19. Decanoate transport via diffusion (extracellular to periplasm) (DCAtex)
   Decanoate (n-C10:0) [extracellular space] <=> Decanoate (n-C10:0) [periplasm]

20. Ethanesulfonate transport via diffusion (extracellular to periplasm) (ETHSO3tex)
   Ethanesulfonate [extracellular space] <=> Ethanesulfonate [periplasm]
   Genes: WP_010323551.1 or WP_076463746.1

21. Ethanol transport via diffusion (extracellular to periplasm) (ETOHtex)
   Ethanol [extracellular space] <=> Ethanol [periplasm]
   Genes: WP_010323551.1 or WP_076463746.1

22. Iron (II) transport via diffusion (extracellular to periplasm) (FE2tex)
   Fe2+ [extracellular space] <=> Fe2+ [periplasm]
   Genes: WP_010323551.1 or WP_076463746.1

23. Iron (III) transport via diffusion (extracellular to periplasm) (FE3tex)
   Fe3+ [extracellular space] <=> Fe3+ [periplasm]
   Genes: WP_010323551.1 or WP_076463746.1

24. Formate transport via diffusion (extracellular to periplasm) (FORtex)
   Formate [extracellular space] <=> Formate [periplasm]
   Genes: WP_010323551.1 or WP_076463746.1

25. Glycero-3-phosphocholine transport via diffusion (extracellular to periplasm) (G3PCtex)
   Sn-Glycero-3-phosphocholine [extracellular space] <=> Sn-Glycero-3-phosphocholine [periplasm]

26. Glycero-3-phospho-1-inositol transport via diffusion (extracellular to periplasm) (G3PItex)
   Sn-Glycero-3-phospho-1-inositol [extracellular space] <=> Sn-Glycero-3-phospho-1-inositol [periplasm]

27. Glycerophosphserine transport via diffusion (extracellular to periplasm) (G3PStex)
   Glycerophosphoserine [extracellular space] <=> Glycerophosphoserine [periplasm]

28. D-galacturonate transport via diffusion (extracellular to periplasm) (GALURtex)
   D-Galacturonate [extracellular space] <=> D-Galacturonate [periplasm]
   Genes: WP_010323551.1 or WP_076463746.1

29. D-glucuronat transport via diffusion (extracellular to periplasm) (GLCURtex)
   D-Glucuronate [extracellular space] <=> D-Glucuronate [periplasm]
   Genes: WP_010323551.1 or WP_076463746.1

30. L-glutamine transport via diffusion (extracellular to periplasm) (GLNtex)
   L-Glutamine [extracellular space] <=> L-Glutamine [periplasm]

31. Glycerol-2-phosphate transport via diffusion (extracellular to periplasm) (GLYC2Ptex)
   Glycerol 2-phosphate [extracellular space] <=> Glycerol 2-phosphate [periplasm]

32. Glycerol transport via diffusion (extracellular to periplasm) (GLYCtex)
   Glycerol [extracellular space] <=> Glycerol [periplasm]
   Genes: WP_010323551.1 or WP_076463746.1

33. Glycine transport via diffusion (extracellular to periplasm) (GLYtex)
   Glycine [extracellular space] <=> Glycine [periplasm]

34. H2O transport via diffusion (extracellular to periplasm) (H2Otex)
   H2O [extracellular space] <=> H2O [periplasm]
   Genes: WP_010321835.1 or WP_010323551.1 or WP_076463746.1 (can also be spontaneous)

35. H2s transport via diffusion (extracellular to periplasm) (H2Stex)
   Hydrogen sulfide [extracellular space] <=> Hydrogen sulfide [periplasm]

36. Hydrogen transport via diffusion (extracellular to periplasm) (H2tex)
   H2 [extracellular space] <=> H2 [periplasm]
   Genes: WP_010323551.1 or WP_076463746.1

37. L-histidine transport via diffusion (extracellular to periplasm) (HIStex)
   L-Histidine [extracellular space] <=> L-Histidine [periplasm]

38. Proton transport via diffusion (extracellular to periplasm) (Htex)
   H+ [extracellular space] <=> H+ [periplasm]
   Genes: WP_010323551.1 or WP_076463746.1

39. Hexanoate transport via diffusion (extracellular to periplasm) (HXAtex)
   Hexanoate (n-C6:0) [extracellular space] <=> Hexanoate (n-C6:0) [periplasm]

40. Hypoxanthine transport via diffusion (extracellular to periplasm) (HYXNtex)
   Hypoxanthine [extracellular space] <=> Hypoxanthine [periplasm]
   Genes: WP_010323551.1 or WP_076463746.1

41. L-isoleucine transport via diffusion (extracellular to periplasm) (ILEtex)
   L-Isoleucine [extracellular space] <=> L-Isoleucine [periplasm]
   Genes: WP_010323551.1 or WP_076463746.1

42. Isethionate transport via diffusion (extracellular to periplasm) (ISETACtex)
   Isethionic acid [extracellular space] <=> Isethionic acid [periplasm]
   Genes: WP_010323551.1 or WP_076463746.1

43. Potassium transport via diffusion (extracellular to periplasm) (Ktex)
   Potassium [extracellular space] <=> Potassium [periplasm]
   Genes: WP_010323551.1 or WP_076463746.1

44. L-leucine transport via diffusion (extracellular to periplasm) (LEUtex)
   L-Leucine [extracellular space] <=> L-Leucine [periplasm]
   Genes: WP_010323551.1 or WP_076463746.1

45. L-lysine transport via diffusion (extracellular to periplasm) (LYStex)
   L-Lysine [extracellular space] <=> L-Lysine [periplasm]
   Genes: WP_010323551.1 or WP_076463746.1 or WP_083703063.1

46. Methanol transport via diffusion (extracellular to periplasm) (MEOHtex)
   Methanol [extracellular space] <=> Methanol [periplasm]
   Genes: WP_010323551.1 or WP_076463746.1

47. L-methionine transport via diffusion (extracellular to periplasm) (METtex)
   L-Methionine [extracellular space] <=> L-Methionine [periplasm]

48. Magnesium (Mg+2) transport via diffusion (extracellular to periplasm) (MG2tex)
   Magnesium [extracellular space] <=> Magnesium [periplasm]
   Genes: WP_010323551.1 or WP_076463746.1

49. Manganese (Mn+2) transport via diffusion (extracellular to periplasm) (MNtex)
   Mn2+ [extracellular space] <=> Mn2+ [periplasm]
   Genes: WP_010323551.1 or WP_076463746.1

50. Molybdate transport via diffusion (extracellular to periplasm) (MOBDtex)
   Molybdate [extracellular space] <=> Molybdate [periplasm]
   Genes: WP_010323551.1 or WP_076463746.1

51. Methanesulfonate transport via diffusion (extracellular to periplasm) (MSO3tex)
   Methanesulfonate [extracellular space] <=> Methanesulfonate [periplasm]
   Genes: WP_010323551.1 or WP_076463746.1

52. Sodium transport via diffusion (extracellular to periplasm) (NAtex)
   Sodium [extracellular space] <=> Sodium [periplasm]
   Genes: WP_010323551.1 or WP_076463746.1

53. Ammonia transport via diffusion (extracellular to periplasm) (NH4tex)
   Ammonium [extracellular space] <=> Ammonium [periplasm]
   Genes: WP_010323551.1 or WP_076463746.1 (can also be spontaneous)

54. Nickel transport via diffusion (extracellular to periplasm) (NI2tex)
   Nickel [extracellular space] <=> Nickel [periplasm]
   Genes: WP_010323551.1 or WP_076463746.1

55. Nitrite transport via diffusion (extracellular to periplasm) (NO2tex)
   Nitrite [extracellular space] <=> Nitrite [periplasm]
   Genes: WP_010323551.1 or WP_076463746.1

56. Nitrate transport via diffusion (extracellular to periplasm) (NO3tex)
   Nitrate [extracellular space] <=> Nitrate [periplasm]
   Genes: WP_010323551.1 or WP_076463746.1

57. Octanoate transport via diffusion (extracellular to periplasm) (OCTAtex)
   Octanoate (n-C8:0) [extracellular space] <=> Octanoate (n-C8:0) [periplasm]

58. Phosphate transport via diffusion (extracellular to periplasm) (PItex)
   Phosphate [extracellular space] <=> Phosphate [periplasm]
   Genes: WP_010323551.1 or WP_076463746.1

59. Propionate transport via diffusion (PPAtex)
   Propionate (n-C3:0) [extracellular space] <=> Propionate (n-C3:0) [periplasm]
   Genes: WP_010323551.1 or WP_076463746.1

60. L-Prolinylglycine transport via diffusion (extracellular to periplasm) (PROGLYtex)
   L-Prolinylglycine [extracellular space] <=> L-Prolinylglycine [periplasm]

61. Pyruvate transport via diffusion (extracellular to periplasm) (PYRtex)
   Pyruvate [extracellular space] <=> Pyruvate [periplasm]
   Genes: WP_010323551.1 or WP_076463746.1

62. Sulfite transport via diffusion (extracellular to periplasm) (SO3tex)
   Sulfite [extracellular space] <=> Sulfite [periplasm]
   Genes: WP_010323551.1 or WP_076463746.1

63. Sulfate transport via diffusion (extracellular to periplasm) (SO4tex)
   Sulfate [extracellular space] <=> Sulfate [periplasm]
   Genes: WP_010323551.1 or WP_076463746.1

64. Taurine transport via diffusion (extracellular to periplasm) (TAURtex)
   Taurine [extracellular space] <=> Taurine [periplasm]
   Genes: WP_010323551.1 or WP_076463746.1

65. Thiosulfate transport via diffusion (extracellular to periplasm) (TSULtex)
   Thiosulfate [extracellular space] <=> Thiosulfate [periplasm]
   Genes: WP_010323551.1 or WP_076463746.1

66. L-valine transport via diffusion (extracellular to periplasm) (VALtex)
   L-Valine [extracellular space] <=> L-Valine [periplasm]
   Genes: WP_010323551.1 or WP_076463746.1

67. Zinc (Zn+2) transport via diffusion (extracellular to periplasm) (Zn2tex)
   Zinc [extracellular space] <=> Zinc [periplasm]
   Genes: WP_010323551.1 or WP_076463746.1

Genes: WP_010323551.1, WP_076463746.1, WP_083703063.1, WP_010321835.1